geranyl diphosphate biosynthesis

Organism: Dioscorea rotundata
Source: DrotundataCyc enzyme list, placed on PMN pathways by enzyme name (computationally predicted pathway/genome database)

Steps:
1. prenyl diphosphate + 3-methylbut-3-en-1-yl diphosphate => geranyl diphosphate + diphosphate (EC 2.5.1.1; GPPSYN-RXN)
   enzyme: geranyl diphosphate synthase, encoded by DRNTG_33052, DRNTG_33053, DRNTG_33902, DRNTG_14202, DRNTG_25417, DRNTG_25418, DRNTG_02649, DRNTG_21247, DRNTG_27080

Genes (9): DRNTG_33052, DRNTG_33053, DRNTG_33902, DRNTG_14202, DRNTG_25417, DRNTG_25418, DRNTG_02649, DRNTG_21247, DRNTG_27080

Identifier: PWY-5122
Synonyms: GPP biosynthesis
Pathway class: All-trans Polyprenyl Diphosphate Biosynthesis
Linked pathways: 3-methylbut-3-en-1-yl diphosphate -> methylerythritol phosphate pathway I
Evidence in the reference record: experimental

Summary (from the reference record of this pathway):
General Information: geranyl diphosphate (geranyl pyrophosphate, GPP) is the universal precursor of several classes of compounds, including the monoterpenes, a diverse group of compounds crucial for numerous biological roles. In plants monoterpenes are involved in defence against herbivores and pathogens, allelopathic interactions and pollination. Monoterpenes are also amongst the most important constituents of flavorings and fragrances for human consumption and can serve as therapeutic agents in human medicine (for review see [PMID 11069698]). GPP is produced by geranyl pyrophosphate synthases which catalyze the condensation of 3-methylbut-3-en-1-yl diphosphate (isopentenyl pyrophosphate, IPP) with prenyl diphosphate (dimethylallyl pyrophosphate, DMAPP) following a head-to-tail mechanism. In plants GPP is synthesized in plastids; IPP and DMAPP originate from the methylerythritol phosphate pathway I.
